Pathway: RNA degradation - Campylobacter showae
KEGG pathway csho03018
Organism: Campylobacter showae (Prokaryotes > Bacteria > Campylobacterota > Campylobacter)
Projected from a reference pathway through KEGG orthologs, so not all of it need apply to this organism.
Class: Genetic Information Processing > Folding, sorting and degradation

[Genes]
rppH (CSHOW_0769): RNA pyrophosphohydrolase [K08311; EC 3.6.1.-]
eno (CSHOW_1877): enolase [K01689; EC 4.2.1.11]
pnp (CSHOW_0560): polynucleotide phosphorylase [K00962; EC 2.7.7.8]
rnr (CSHOW_0751): ribonuclease R [K12573; EC 3.1.13.1]
rho (CSHOW_1563): transcription termination factor [K03628]
CSHOW_1323: ribonuclease Y [K18682; EC 3.1.-.-]
CSHOW_0021: mRNA degradation ribonuclease J1/J2 (metallo-beta-lactamase superfamily) [K12574; EC 3.1.-.-]
dnaK (CSHOW_0789): DnaK system heat shock chaperone [K04043]
groEL (CSHOW_1232): 60 kD chaperonin (cpn60) [K04077; EC 5.6.1.7]
ppk (CSHOW_1267): polyphosphate kinase [K00937; EC 2.7.4.1]
ppk2 (CSHOW_0810): polyphosphate kinase 2 [K22468; EC 2.7.4.34]
